Pathway: D-Amino acid metabolism - Methylophilus sp. TWE2
KEGG pathway meu00470
Organism: Methylophilus sp. TWE2 (Prokaryotes > Bacteria > Betaproteobacteria > Methylophilus)
The steps and any description are KEGG's general ones. This genome's genes are matched to them by orthology.
Class: Metabolism > Metabolism of other amino acids

Reactions
* L-Alanine <=> D-Alanine (R00401, EC 5.1.1.1). Catalysed by alanine racemase: ACJ67_06045.
* D-Alanine => D-Alanyl-D-alanine. ATP + 2 D-Alanine <=> ADP + Orthophosphate + D-Alanyl-D-alanine (R01150, EC 6.3.2.4). Catalysed by D-alanine-D-alanine ligase: ACJ67_12495.
* D-Glutamate => UDP-N-acetylmuramoyl-L-alanyl-D-glutamate. ATP + UDP-N-acetylmuramoyl-L-alanine + D-Glutamate <=> ADP + Orthophosphate + UDP-N-acetylmuramoyl-L-alanyl-D-glutamate (R02783, EC 6.3.2.9). Catalysed by UDP-N-acetylmuramoylalanine--D-glutamate ligase: murD (ACJ67_12520).
* L-Glutamate <=> D-Glutamate (R00260, EC 5.1.1.3). Catalysed by glutamate racemase: ACJ67_11825.
* D-Phenylalanine => Phenylpyruvate. D-Phenylalanine + H2O + Quinone <=> Phenylpyruvate + Ammonia + Hydroquinone (R01374, EC 1.4.5.1). Catalysed by D-amino-acid dehydrogenase: ACJ67_00515.
* LL-2,6-Diaminoheptanedioate <=> meso-2,6-Diaminoheptanedioate (R02735, EC 5.1.1.7). Catalysed by diaminopimelate epimerase: ACJ67_02285.
* meso-2,6-Diaminoheptanedioate => L-Lysine. meso-2,6-Diaminoheptanedioate <=> L-Lysine + CO2 (R00451, EC 4.1.1.20). Catalysed by diaminopimelate decarboxylase: ACJ67_00670.
